A KEGG organism pathway
Organism: Podarcis raffonei (Aeolian wall lizard) (Eukaryotes > Animals > Reptiles > Squamata)
Projected from a reference pathway through KEGG orthologs, so not all of it need apply to this organism.

## Reactions
Phosphatidylcholine => Linoleate. Phosphatidylcholine + H2O <=> 1-Acyl-sn-glycero-3-phosphocholine + Linoleate (R07064, EC 3.1.1.4). Catalysed by secretory phospholipase A2: 128401962, PROCA1 (128402755), PLA2G1B (128403351), PLA2G3 (128403961), 128404155, 128412771, PLA2G12B (128413984), 128419540, PLA2G2F (128419541), 128419542, 128419618, 128419742, 128420319, PLA2G12A (128421260); phospholipase B1, membrane-associated: PLB1 (128411027); cytosolic phospholipase A2: 128399281, 128400344, 128411249, 128411282, 128411290, 128411304, 128411312, 128411322, 128411330, PLA2G4F (128411363), 128411390, 128411401, 128411417, PLA2G4A (128415340).
Linoleate => 9(10)-EpOME. Linoleate + Oxygen + NADPH + H+ <=> 9(10)-EpOME + NADP+ + H2O (R07055, EC 1.14.14.1). Catalysed by cytochrome P450 family 2 subfamily J: 128415692; cytochrome P450 family 2 subfamily C8: 128407606.
Linoleate => 12(13)-EpOME. Linoleate + Oxygen + NADPH + H+ <=> 12(13)-EpOME + NADP+ + H2O (R07056, EC 1.14.14.1). Catalysed by cytochrome P450 family 2 subfamily J: 128415692; cytochrome P450 family 2 subfamily C8: 128407606.

This pathway is Linoleic acid metabolism - Podarcis raffonei (Aeolian wall lizard).
KEGG pathway praf00591
Class: Metabolism > Lipid metabolism
